Organism: Minwuia IMCC3009, genome GCF_029909415.1 (Alphaproteobacteria); 8 of 10 orthologous groups of one pathway present.

- ThrA, Homoserine dehydrogenase (COG0460; EC 1.1.1.3): QGV55_RS02660 (WP_281018416.1, 430 aa)
  (1) L-homoserine + NAD(+) = L-aspartate 4-semialdehyde + NADH + H(+). (2) L-homoserine + NADP(+) = L-aspartate 4-semialdehyde + NADPH + H(+)
- MetA, Homoserine O-succinyltransferase (COG1897; EC 2.3.1.46): QGV55_RS09015 (WP_281017151.1, 308 aa)
  L-homoserine + succinyl-CoA = O-succinyl-L-homoserine + CoA
- MetC, Cystathionine gamma-synthase (COG0626; EC 2.5.1.48): QGV55_RS01285 (WP_281018688.1, 387 aa), QGV55_RS04510 (WP_281018043.1, 400 aa), QGV55_RS04865 (WP_281017972.1, 391 aa), QGV55_RS18235 (WP_281019212.1, 390 aa)
  O-succinyl-L-homoserine + L-cysteine = L,L-cystathionine + succinate + H(+)
- MET17, O-acetylhomoserine sulfhydrylase (COG2873; EC 2.5.1.49): QGV55_RS05410 (WP_281017868.1, 430 aa), QGV55_RS06565 (WP_281017650.1, 428 aa), QGV55_RS10520 (WP_281016851.1, 436 aa)
  O-acetyl-L-homoserine + methanethiol = L-methionine + acetate + H(+)
- MetE, Methionine synthase II (cobalamin-independent) (COG0620; EC 2.1.1.14): QGV55_RS16680 (WP_281019505.1, 345 aa)
  5-methyltetrahydropteroyltri-L-glutamate + L-homocysteine = tetrahydropteroyltri-L-glutamate + L-methionine
- MetH1, Methionine synthase I (cobalamin-dependent), methyltransferase domain (COG0646; EC 2.1.1.13): QGV55_RS01125 (WP_281018720.1, 334 aa), QGV55_RS12825 (WP_281016397.1, 1162 aa)
  (6S)-5-methyl-5,6,7,8-tetrahydrofolate + L-homocysteine = (6S)-5,6,7,8-tetrahydrofolate + L-methionine
- MetH2, Methionine synthase I, cobalamin-binding domain (COG1410; EC 2.1.1.13): QGV55_RS01220 (WP_281018701.1, 307 aa), QGV55_RS12825 (WP_281016397.1, 1162 aa)
  (6S)-5-methyl-5,6,7,8-tetrahydrofolate + L-homocysteine = (6S)-5,6,7,8-tetrahydrofolate + L-methionine
- MetK, S-adenosylmethionine synthetase (COG0192; EC 2.5.1.6): QGV55_RS06430 (WP_281017676.1, 389 aa)
  L-methionine + ATP + H2O = S-adenosyl-L-methionine + phosphate + diphosphate
Not found in this genome: MET2 (COG2021), MetK2 (COG1812)

Pathway or system: Methionine biosynthesis.
